Organism: Algisphaera agarilytica. Proteins placed by automatic annotation (unreviewed entries).

Sub-pathway: FMN from riboflavin (ATP route)
Step 1 of 1: riboflavin kinase (EC 2.7.1.26); FAD synthase (EC 2.7.7.2). Genes: HNQ40_003266 (A0A7X0LLF8)
  riboflavin + ATP = FMN + ADP + H(+) [RHEA:14357]
  FMN + ATP + H(+) = FAD + diphosphate [RHEA:17237]

Pathway: FMN biosynthesis (cofactor biosynthesis) in Algisphaera agarilytica.
